Organism: Marmota monax. Proteins placed by automatic annotation (unreviewed entries).

Member: glycerone-phosphate O-acyltransferase (EC 2.3.1.42). Genes: MONAX_5E007653 (A0A5E4B0F4)
  dihydroxyacetone phosphate + an acyl-CoA = a 1-acylglycerone 3-phosphate + CoA [RHEA:17657]
  dihydroxyacetone phosphate + hexadecanoyl-CoA = 1-hexadecanoylglycerone 3-phosphate + CoA [RHEA:40715]
Member: glycerone-phosphate O-acyltransferase (EC 2.3.1.42). Genes: MONAX_5E007653 (A0A5E4AYQ2)
  dihydroxyacetone phosphate + hexadecanoyl-CoA = 1-hexadecanoylglycerone 3-phosphate + CoA [RHEA:40715]
  dihydroxyacetone phosphate + an acyl-CoA = a 1-acylglycerone 3-phosphate + CoA [RHEA:17657]

Pathway: glycerophospholipid metabolism (membrane lipid metabolism) in Marmota monax.
